L-tryptophan biosynthesis in Streptococcus parasanguinis ATCC 15912

Class: Amino-acid biosynthesis. Proteins placed by automatic annotation (unreviewed entries).

Sub-pathway: L-tryptophan from chorismate
Step 1 of 5: anthranilate synthase (EC 4.1.3.27). Genes: trpE (HMPREF0833_11575, F8DGC3)
  chorismate + L-glutamine = anthranilate + pyruvate + L-glutamate + H(+) [RHEA:21732]
Step 2 of 5: anthranilate phosphoribosyltransferase (EC 2.4.2.18). Genes: trpD (HMPREF0833_11576, F8DGC4)
  N-(5-phospho-beta-D-ribosyl)anthranilate + diphosphate = 5-phospho-alpha-D-ribose 1-diphosphate + anthranilate [RHEA:11768]
Step 3 of 5: phosphoribosylanthranilate isomerase (EC 5.3.1.24). Genes: trpF (HMPREF0833_11578, F8DGC6)
  N-(5-phospho-beta-D-ribosyl)anthranilate = 1-(2-carboxyphenylamino)-1-deoxy-D-ribulose 5-phosphate [RHEA:21540]
Step 4 of 5: indole-3-glycerol-phosphate synthase (EC 4.1.1.48). Genes: trpC (HMPREF0833_11577, F8DGC5)
  1-(2-carboxyphenylamino)-1-deoxy-D-ribulose 5-phosphate + H(+) = (1S,2R)-1-C-(indol-3-yl)glycerol 3-phosphate + CO2 + H2O [RHEA:23476]
Step 5 of 5: tryptophan synthase (EC 4.2.1.20). Genes: trpB (HMPREF0833_10050, F8DF08), trpB (HMPREF0833_11579, F8DGC7), trpA (HMPREF0833_11580, F8DGC8)
  (1S,2R)-1-C-(indol-3-yl)glycerol 3-phosphate + L-serine = D-glyceraldehyde 3-phosphate + L-tryptophan + H2O [RHEA:10532]
